MapMan bin: RNA biosynthesis > RNA polymerase II-dependent transcription > transcription elongation > PAF1C transcription initiation and elongation complex > component VIP3/SKI8
Species: Utricularia gibba
Database: MapMan bin assignment (PLAZA 5.0)
Identifier: 15.3.5.1.6
Parent bin: RNA biosynthesis > RNA polymerase II-dependent transcription > transcription elongation > PAF1C transcription initiation and elongation complex

Genes assigned to this bin (1):
- unitig_699.g19288
